# Pyrimidine metabolism - Taurulus bubalis (long-spined sea-scorpion)
KEGG pathway tbu00240
Organism: Taurulus bubalis (long-spined sea-scorpion)
Projected from a reference pathway through KEGG orthologs, so not all of it need apply to this organism.
Only part of this genome's gene assignments is listed here.
Class: Metabolism > Nucleotide metabolism

Reactions
* 3-Ureidopropionate => beta-Alanine. 3-Ureidopropionate + H2O <=> beta-Alanine + CO2 + Ammonia (R00905, EC 3.5.1.6). Catalysed by beta-ureidopropionase: upb1 (306740349).
* (R)-3-Ureidoisobutyrate => (R)-3-Amino-2-methylpropanoate. (R)-3-Ureidoisobutyrate + H2O <=> (R)-3-Amino-2-methylpropanoate + CO2 + Ammonia (R04666, EC 3.5.1.6). Catalysed by beta-ureidopropionase: upb1.
* L-Glutamine => Carbamoyl phosphate. 2 ATP + L-Glutamine + HCO3- + H2O <=> 2 ADP + Orthophosphate + L-Glutamate + Carbamoyl phosphate (R00575, EC 6.3.5.5). Catalysed by carbamoyl-phosphate synthase / aspartate carbamoyltransferase / dihydroorotase: cad (306734195).
* Carbamoyl phosphate => N-Carbamoyl-L-aspartate. Carbamoyl phosphate + L-Aspartate <=> Orthophosphate + N-Carbamoyl-L-aspartate (R01397, EC 2.1.3.2). Catalysed by carbamoyl-phosphate synthase / aspartate carbamoyltransferase / dihydroorotase: cad.
* N-Carbamoyl-L-aspartate <=> (S)-Dihydroorotate. (S)-Dihydroorotate + H2O <=> N-Carbamoyl-L-aspartate (R01993, EC 3.5.2.3). Catalysed by carbamoyl-phosphate synthase / aspartate carbamoyltransferase / dihydroorotase: cad.
* UDP => dUDP. dUDP + Thioredoxin disulfide + H2O <=> Thioredoxin + UDP (R02018, EC 1.17.4.1). Catalysed by ribonucleoside-diphosphate reductase subunit M2: LOC306734273 (306734273), rrm2 (306734929), rrm2b (306748949).
* dTMP => dTDP. ATP + dTMP <=> ADP + dTDP (R02094, EC 2.7.4.9). Catalysed by dTMP kinase: dtymk (306738650).
* UMP <=> UDP. ATP + UMP <=> ADP + UDP (R00158, EC 2.7.4.14). Catalysed by UMP-CMP kinase: cmpk (306741063).
* UMP => Uridine. UMP + H2O <=> Uridine + Orthophosphate (R00963, EC 3.1.3.5). Catalysed by 5'-nucleotidase: LOC306734826 (306734826), LOC306735362 (306735362), nt5c2b (306737447), nt5c2a (306746712), nt5c1aa (306748670), nt5c2l1 (306751939), nt5m (306753780).
* Uridine => UMP. ATP + Uridine <=> ADP + UMP (R00964, EC 2.7.1.48). Catalysed by uridine kinase: LOC306734345 (306734345), uck2b (306736125), uck2a (306738609), uckl1a (306743067), LOC306743882 (306743882), uck1 (306751678).
* Uridine => UMP. UTP + Uridine <=> UDP + UMP (R00967). Catalysed by uridine kinase: LOC306734345, uck2b, uck2a, uckl1a, LOC306743882, uck1.
* Uridine => UMP. GTP + Uridine <=> GDP + UMP (R00968, EC 2.7.1.48). Catalysed by uridine kinase: LOC306734345, uck2b, uck2a, uckl1a, LOC306743882, uck1.
* Uridine => UMP. ITP + Uridine <=> IDP + UMP (R00970). Catalysed by uridine kinase: LOC306734345, uck2b, uck2a, uckl1a, LOC306743882, uck1.
* Uridine <=> Uracil. Uridine + Orthophosphate <=> Uracil + alpha-D-Ribose 1-phosphate (R01876, EC 2.4.2.3). Catalysed by uridine phosphorylase: upp1 (306744295), upp2 (306748135).
* Uridine => UMP. dGTP + Uridine <=> dGDP + UMP (R01880). Catalysed by uridine kinase: LOC306734345, uck2b, uck2a, uckl1a, LOC306743882, uck1.
* Uridine => UMP. dTTP + Uridine <=> dTDP + UMP (R02097). Catalysed by uridine kinase: LOC306734345, uck2b, uck2a, uckl1a, LOC306743882, uck1.
* Uridine => UMP. dCTP + Uridine <=> dCDP + UMP (R02327). Catalysed by uridine kinase: LOC306734345, uck2b, uck2a, uckl1a, LOC306743882, uck1.
* Uridine => UMP. dUTP + Uridine <=> dUDP + UMP (R02332). Catalysed by uridine kinase: LOC306734345, uck2b, uck2a, uckl1a, LOC306743882, uck1.
* dUMP => dUDP. ATP + dUMP <=> ADP + dUDP (R02098, EC 2.7.4.9). Catalysed by dTMP kinase: dtymk.
* dUMP => Deoxyuridine. dUMP + H2O <=> Deoxyuridine + Orthophosphate (R02102, EC 3.1.3.5, 3.1.3.89). Catalysed by 5'-nucleotidase: LOC306734826, LOC306735362, nt5c2b, nt5c2a, nt5c1aa, nt5c2l1, nt5m; 5'-deoxynucleotidase: hddc2 (306734919).
* Deoxyuridine => dUMP. ATP + Deoxyuridine <=> ADP + dUMP (R02099, EC 2.7.1.21). Catalysed by thymidine kinase: tk1 (306737842).
* Deoxyuridine <=> Uracil. Deoxyuridine + Orthophosphate <=> Uracil + 2-Deoxy-D-ribose 1-phosphate (R02484, EC 2.4.2.3). Catalysed by uridine phosphorylase: upp1, upp2.
* dTMP => Thymidine. dTMP + H2O <=> Thymidine + Orthophosphate (R01569, EC 3.1.3.5, 3.1.3.89). Catalysed by 5'-nucleotidase: LOC306734826, LOC306735362, nt5c2b, nt5c2a, nt5c1aa, nt5c2l1, nt5m; 5'-deoxynucleotidase: hddc2.
* Thymidine => dTMP. ATP + Thymidine <=> ADP + dTMP (R01567, EC 2.7.1.21). Catalysed by thymidine kinase: tk1.
* Cytidine => CMP. ATP + Cytidine <=> ADP + CMP (R00513, EC 2.7.1.48). Catalysed by uridine kinase: LOC306734345, uck2b, uck2a, uckl1a, LOC306743882, uck1.
* CMP => Cytidine. CMP + H2O <=> Cytidine + Orthophosphate (R00511, EC 3.1.3.5). Catalysed by 5'-nucleotidase: LOC306734826, LOC306735362, nt5c2b, nt5c2a, nt5c1aa, nt5c2l1, nt5m.
* Cytidine => CMP. UTP + Cytidine <=> UDP + CMP (R00516). Catalysed by uridine kinase: LOC306734345, uck2b, uck2a, uckl1a, LOC306743882, uck1.
* CMP <=> CDP. ATP + CMP <=> ADP + CDP (R00512, EC 2.7.4.14). Catalysed by UMP-CMP kinase: cmpk.
* CDP => dCDP. dCDP + Thioredoxin disulfide + H2O <=> Thioredoxin + CDP (R02024, EC 1.17.4.1). Catalysed by ribonucleoside-diphosphate reductase subunit M2: LOC306734273, rrm2, rrm2b.
* dCMP => Deoxycytidine. dCMP + H2O <=> Deoxycytidine + Orthophosphate (R01664, EC 3.1.3.5, 3.1.3.89). Catalysed by 5'-nucleotidase: LOC306734826, LOC306735362, nt5c2b, nt5c2a, nt5c1aa, nt5c2l1, nt5m; 5'-deoxynucleotidase: hddc2.
* dCMP <=> dCDP. ATP + dCMP <=> ADP + dCDP (R01665, EC 2.7.4.14). Catalysed by UMP-CMP kinase: cmpk.
* Cytidine => CMP. GTP + Cytidine <=> GDP + CMP (R00517, EC 2.7.1.48). Catalysed by uridine kinase: LOC306734345, uck2b, uck2a, uckl1a, LOC306743882, uck1.
* Cytidine => CMP. dATP + Cytidine <=> dADP + CMP (R01548). Catalysed by uridine kinase: LOC306734345, uck2b, uck2a, uckl1a, LOC306743882, uck1.
* Cytidine => CMP. dGTP + Cytidine <=> dGDP + CMP (R02091). Catalysed by uridine kinase: LOC306734345, uck2b, uck2a, uckl1a, LOC306743882, uck1.
* Cytidine => CMP. dCTP + Cytidine <=> dCDP + CMP (R02371). Catalysed by uridine kinase: LOC306734345, uck2b, uck2a, uckl1a, LOC306743882, uck1.
* Cytidine => CMP. dUTP + Cytidine <=> dUDP + CMP (R02372). Catalysed by uridine kinase: LOC306734345, uck2b, uck2a, uckl1a, LOC306743882, uck1.
